Organism: Eragrostis curvula
Source: MapMan bin assignment (PLAZA 5.0)

Genes assigned to this bin (2):
- EJB05_36211
- EJB05_36210

MapMan bin: Cell cycle organisation > mitosis and meiosis > chromatin condensation > condensin I/II complex > component CAP-C/SMC4
Identifier: 13.3.1.1.1
Parent bin: Cell cycle organisation > mitosis and meiosis > chromatin condensation > condensin I/II complex
